Cysteine biosynthesis in Otariodibacter oris Baika1

Genome GCF_009684715.1 (Gammaproteobacteria); 2 of 8 orthologous groups present.

- CysE, Serine acetyltransferase (COG1045; EC 2.3.1.30): A6A10_RS01025 (WP_121123170.1, 265 aa)
  L-serine + acetyl-CoA = O-acetyl-L-serine + CoA
- CysK, Cysteine synthase (COG0031; EC 2.5.1.47): A6A10_RS08305 (WP_121124121.1, 315 aa)
  O-acetyl-L-serine + hydrogen sulfide = L-cysteine + acetate
Not found in this genome: CysN (COG2895), MET3 (COG2046), CysC (COG0529), CysH (COG0175), CysJ (COG0369), CysI (COG0155)
